One subsystem of Gut microbiome atlas model msp_0233, a genome-scale metabolic model of unclassified Lachnoclostridium (metagenomic species pangenome msp_0233): 7 reactions.
The model file names no subsystems; reactions are grouped by the subsystem or pathway that their identifiers have in BiGG, VMH, KEGG or MetaCyc, so a group may be only a fragment of its pathway.

1. 4-Hydroxy-4-carboxymethyl-2-oxoglutarate pyruvate-lyase, EC 4.1.3.17
   4-Carboxy-4-hydroxy-2-oxoadipate → Pyruvate + Oxaloacetate  (cytosol)

2. 4-Hydroxy-4-methyl-2-oxoglutarate pyruvate-lyase, EC 4.1.3.17
   2 Pyruvate → Parapyruvate  (cytosol)

3. Benzoate:CoA ligase (AMP-forming), EC 6.2.1.25
   ATP + CoA + H+ + Benzoate → PPi + AMP + Benzoyl-CoA  (cytosol)

4. (S)-3-Hydroxybutanoyl-CoA:NADP+ oxidoreductase, EC 1.1.1.157
   NADPH + H+ + Acetoacetyl-CoA → NADP + (S)-3-Hydroxybutyryl-CoA  (cytosol)

5. 4-Carboxymuconolactone carboxy-lyase, EC 4.1.1.44
   H+ + 4-Carboxymuconolactone ⇌ CO2 + 3-oxoadipate-enol-lactone  (cytosol)

6. 4-Carboxymethylbut-3-en-4-olide enol-lactonohydrolase, EC 3.1.1.24
   H2O + 3-oxoadipate-enol-lactone → H+ + 3-Oxoadipate  (cytosol)

7. rxn03864, EC 1.1.1.-
   NADH + H+ + 2-Oxocyclohexane-1-carbonyl-CoA → NAD + 2-Hydroxycyclohexane-1-carboxyl-CoA  (cytosol)

Subsystem: Benzoate degradation